Multi-process regulation > phosphatidylinositol and inositol phosphate system > degradation > SAC phosphoinositide phosphatase activities > SAC-group-II  phosphoinositide 3-/4-phosphatase
Spirodela polyrhiza, MapMan bin assignment (MapMan store resource 545)

Identifier: 27.6.2.6.2
Parent bin: Multi-process regulation > phosphatidylinositol and inositol phosphate system > degradation > SAC phosphoinositide phosphatase activities

Genes assigned to this bin (3):
- spipo19g0007800
- spipo1g0056600
- spipo20g0008300
